Carbohydrate-active enzymes of one genome, by CAZy family (locus or protein name [GenBank protein]).
Glycoside Hydrolases (GH) in 140 proteins; GlycosylTransferases (GT) in 70 proteins; Polysaccharide Lyases (PL) in 3 proteins; Carbohydrate Esterases (CE) in 14 proteins; Auxiliary Activitys (AA) in 3 proteins; Carbohydrate-Binding Modules (CBM) in 60 proteins

GH1 (3): WJM95_11550 [WYH83032.1]; WJM95_10110 [WYH82770.1]; WJM95_29360 [WYH86262.1]
GH2 (3): WJM95_30840 [WYH86535.1]; WJM95_00025 [WYH80897.1]; WJM95_25920 [WYH85628.1]
GH3 (6): WJM95_19445 [WYH84450.1]; WJM95_21750 [WYH84867.1]; WJM95_32140 [WYH86772.1]; WJM95_11335 [WYH87459.1]; WJM95_01095 [WYH81094.1]; WJM95_09635 [WYH82683.1]
GH3+CBM6 (1): WJM95_24315 [WYH85336.1]
GH4 (3): WJM95_29580 [WYH86302.1]; WJM95_10900 [WYH82915.1]; WJM95_27720 [WYH85955.1]
GH5 (3): WJM95_31330 [WYH86621.1]; WJM95_32210 [WYH86786.1]; WJM95_29720 [WYH86330.1]
GH5+CBM2 (1): WJM95_02410 [WYH81338.1]
GH6 (2): WJM95_26065 (fragment) [WYH85654.1]; WJM95_22680 [WYH85042.1]
GH6+CBM3 (1): WJM95_02415 [WYH81339.1]
GH10+CBM2 (1): WJM95_19470 [WYH84454.1]
GH11+CBM2 (1): WJM95_05700 [WYH87403.1]
GH13 (10): WJM95_08720 [WYH82518.1]; WJM95_31370 [WYH86629.1]; WJM95_27890 [WYH85989.1]; WJM95_22825 (TreS) [WYH85065.1]; WJM95_08730 [WYH82520.1]; WJM95_01005 (TreS) [WYH81078.1]; WJM95_25715 (TreY) [WYH85590.1]; WJM95_22830 [WYH87607.1]; WJM95_02085 [WYH81277.1]; WJM95_01000 [WYH81077.1]
GH13+CBM20+CBM20 (1): WJM95_08725 [WYH82519.1]
GH13+CBM41+CBM41+CBM48+GH13 (1): WJM95_08715 (PulA) [WYH82517.1]
GH15 (5): WJM95_30520 [WYH86476.1]; WJM95_01635 [WYH81196.1]; WJM95_06255 [WYH87408.1]; WJM95_06600 [WYH82113.1]; WJM95_26990 [WYH85828.1]
GH16 (4): WJM95_00535 [WYH80994.1]; WJM95_32530 [WYH86844.1]; WJM95_03170 [WYH81478.1]; WJM95_03140 [WYH81473.1]
GH16+CBM13 (1): WJM95_30565 [WYH86485.1]
GH16+CBM13+CBM13 (1): WJM95_02395 [WYH81335.1]
GH16+CBM6 (1): WJM95_27700 [WYH85951.1]
GH18 (1): WJM95_18580 [WYH84287.1]
GH18+CBM5 (1): WJM95_30530 [WYH86478.1]
GH20 (3): WJM95_12155 [WYH83138.1]; WJM95_20035 [WYH84555.1]; WJM95_11470 [WYH83018.1]
GH23 (3): WJM95_15065 [WYH83668.1]; WJM95_18825 [WYH84335.1]; WJM95_14500 [WYH83561.1]
GH23+CBM50 (1): WJM95_06130 [WYH87406.1]
GH25 (3): WJM95_22965 [WYH85090.1]; WJM95_09770 [WYH82708.1]; WJM95_22050 [WYH84921.1]
GH26 (1): WJM95_17305 [WYH84052.1]
GH27+CBM13 (1): WJM95_30925 [WYH87702.1]
GH30 (1): WJM95_11790 [WYH83071.1]
GH30+CBM13 (1): WJM95_23510 [WYH85193.1]
GH31 (3): WJM95_24345 [WYH85342.1]; WJM95_04115 [WYH81657.1]; WJM95_12310 (YicI) [WYH83166.1]
GH33 (3): WJM95_27380 [WYH85894.1]; WJM95_08890 [WYH82552.1]; WJM95_10070 [WYH82762.1]
GH35 (1): WJM95_09705 [WYH82696.1]
GH36 (1): WJM95_30240 (fragment) [WYH86424.1]
GH38 (1): WJM95_26005 [WYH85645.1]
GH42 (3): WJM95_30245 [WYH86425.1]; WJM95_02180 [WYH81292.1]; WJM95_24335 [WYH85340.1]
GH46 (2): WJM95_07700 [WYH82321.1]; WJM95_26345 [WYH85707.1]
GH54+CBM42 (1): WJM95_09110 [WYH82589.1]
GH55 (2): WJM95_01110 [WYH81097.1]; WJM95_02390 [WYH81334.1]
GH63 (1): WJM95_09945 [WYH82739.1]
GH64 (1): WJM95_30570 [WYH86486.1]
GH64+CBM6 (1): WJM95_32355 [WYH86813.1]
GH65 (2): WJM95_01405 [WYH81153.1]; WJM95_29885 [WYH86358.1]
GH74+CBM2 (1): WJM95_27325 [WYH85884.1]
GH75 (2): WJM95_27355 [WYH85890.1]; WJM95_01980 [WYH87366.1]
GH77 (1): WJM95_10835 (MalQ) [WYH82902.1]
GH84+CBM32 (1): WJM95_10845 [WYH82904.1]
GH87 (1): WJM95_31625 [WYH86677.1]
GH92 (2): WJM95_28805 [WYH86161.1]; WJM95_25355 [WYH85522.1]
GH92+CBM6+CBM6 (1): WJM95_32225 [WYH86789.1]
GH95 (1): WJM95_24340 [WYH85341.1]
GH114 (2): WJM95_29605 [WYH86307.1]; WJM95_02290 [WYH81314.1]
GH135 (1): WJM95_30105 [WYH86399.1]
GH154 (1): WJM95_25895 [WYH85623.1]
GH158+CBM32 (1): WJM95_01100 [WYH81095.1]
GH171 (1): WJM95_05825 [WYH81971.1]
GH176 (2): WJM95_09950 [WYH82740.1]; WJM95_24870 [WYH87628.1]
GH178 (1): WJM95_09180 [WYH82602.1]
GH184 (1): WJM95_21220 [WYH84771.1]
GHnc (6): WJM95_13295 [WYH87485.1]; WJM95_21440 [WYH84810.1]; WJM95_32785 [WYH86893.1]; WJM95_11135 [WYH82955.1]; WJM95_06430 [WYH82082.1]; WJM95_07480 [WYH82283.1]
GHnc+CBM50 (4): WJM95_13000 [WYH83287.1]; WJM95_13005 [WYH83288.1]; WJM95_06135 [WYH82031.1]; WJM95_28780 [WYH86156.1]
GT1 (6): WJM95_34750 [WYH87249.1]; WJM95_26480 [WYH85732.1]; WJM95_26475 [WYH85731.1]; WJM95_29735 [WYH87685.1]; WJM95_28730 [WYH86147.1]; WJM95_26490 [WYH87647.1]
GT2 (20): WJM95_12435 [WYH83187.1]; WJM95_30700 [WYH87700.1]; WJM95_03120 [WYH81469.1]; WJM95_15610 [WYH83753.1]; WJM95_22670 [WYH85040.1]; WJM95_02465 [WYH81349.1]; WJM95_12710 [WYH83235.1]; WJM95_12465 [WYH83192.1]; WJM95_10485 (fragment) [WYH87449.1]; WJM95_04290 [WYH81691.1]; WJM95_20110 [WYH84568.1]; WJM95_20560 [WYH84647.1]; WJM95_26145 [WYH85670.1]; WJM95_03115 [WYH81468.1]; WJM95_12400 [WYH83182.1]; WJM95_20570 [WYH84649.1]; WJM95_16875 [WYH83978.1]; WJM95_03130 [WYH81471.1]; WJM95_12395 [WYH83181.1]; WJM95_12390 [WYH83180.1]
GT4 (19): WJM95_06270 [WYH82056.1]; WJM95_30130 (PelF) [WYH86404.1]; WJM95_09190 [WYH82604.1]; WJM95_08280 [WYH82432.1]; WJM95_11095 [WYH82949.1]; WJM95_04230 [WYH81679.1]; WJM95_28795 (GlgA) [WYH86159.1]; WJM95_27600 [WYH85933.1]; WJM95_21425 [WYH87589.1]; WJM95_14720 (MshA) [WYH83603.1]; WJM95_08495 (PelF) [WYH82474.1]; WJM95_25435 [WYH85536.1]; WJM95_34745 [WYH87248.1]; WJM95_04795 [WYH81787.1]; WJM95_11120 [WYH82952.1]; WJM95_12460 [WYH83191.1]; WJM95_26180 [WYH85677.1]; WJM95_26220 [WYH85685.1]; WJM95_04235 [WYH81680.1]
GT20 (1): WJM95_14395 [WYH83542.1]
GT28 (2): WJM95_26655 [WYH85763.1]; WJM95_08025 (MurG) [WYH82383.1]
GT35 (1): WJM95_22840 (GlgP) [WYH85067.1]
GT39 (2): WJM95_13315 [WYH83344.1]; WJM95_35165 [WYH87741.1]
GT51 (4): WJM95_17365 [WYH84062.1]; WJM95_16155 [WYH83850.1]; WJM95_11895 [WYH83090.1]; WJM95_20865 [WYH84703.1]
GT81 (1): WJM95_14390 [WYH83541.1]
GT87 (1): WJM95_02130 [WYH87370.1]
GT87+GT87 (1): WJM95_09270 [WYH82620.1]
GT119 (4): WJM95_16405 [WYH83895.1]; WJM95_22125 [WYH84936.1]; WJM95_08030 (FtsW) [WYH82384.1]; WJM95_10590 (RodA) [WYH82857.1]
GTnc (5): WJM95_28285 (fragment) [WYH87666.1]; WJM95_06085 [WYH82022.1]; WJM95_17585 [WYH84101.1]; WJM95_20320 [WYH87574.1]; WJM95_12650 [WYH83223.1]
PL7 (1): WJM95_31205 [WYH87705.1]
PL12 (1): WJM95_26195 [WYH85680.1]
PL38 (1): WJM95_04415 [WYH81715.1]
CE4 (4): WJM95_28895 [WYH86178.1]; WJM95_34005 [WYH87119.1]; WJM95_32200 [WYH86784.1]; WJM95_26660 [WYH85764.1]
CE4+CBM2 (1): WJM95_05705 [WYH81948.1]
CE4+GT2 (3): WJM95_18590 [WYH84289.1]; WJM95_12270 [WYH87469.1]; WJM95_17315 [WYH87536.1]
CE7 (1): WJM95_02055 [WYH81272.1]
CE9 (1): WJM95_14415 (NagA) [WYH83546.1]
CE12 (1): WJM95_25445 [WYH85538.1]
CE14 (3): WJM95_33780 [WYH87078.1]; WJM95_21160 (MshB) [WYH84760.1]; WJM95_20540 (McA) [WYH87577.1]
AA10 (3): WJM95_25650 [WYH85578.1]; WJM95_11705 [WYH83056.1]; WJM95_06020 [WYH82009.1]
CBM2 (1): WJM95_25950 [WYH85634.1]
CBM2+GH18 (2): WJM95_11555 [WYH83033.1]; WJM95_22535 [WYH85015.1]
CBM2+GH48 (1): WJM95_27330 [WYH85885.1]
CBM2+GH5 (1): WJM95_27335 [WYH85886.1]
CBM3+GHnc (1): WJM95_30740 [WYH86516.1]
CBM11+GH3 (1): WJM95_23515 [WYH85194.1]
CBM12+CBM12+GH19 (1): WJM95_31680 [WYH86688.1]
CBM13 (2): WJM95_33870 [WYH87726.1]; WJM95_29930 [WYH86366.1]
CBM13+GH55 (1): WJM95_29935 [WYH86367.1]
CBM16+GH18 (3): WJM95_27740 [WYH85959.1]; WJM95_24280 [WYH85329.1]; WJM95_20715 [WYH84676.1]
CBM25+CBM25+GH13 (1): WJM95_02225 [WYH81301.1]
CBM32+CBM32+GH55 (1): WJM95_30330 [WYH86441.1]
CBM32+GH64 (1): WJM95_32005 [WYH86746.1]
CBM35 (1): WJM95_14425 [WYH83548.1]
CBM42 (1): WJM95_07040 [WYH82198.1]
CBM48+GH13 (5): WJM95_22910 (GlgX) [WYH87608.1]; WJM95_01015 (GlgB) [WYH87356.1]; WJM95_22815 (GlgB) [WYH85063.1]; WJM95_25720 (GlgX) [WYH85591.1]; WJM95_25685 (TreZ) [WYH85585.1]
CBM50 (1): WJM95_28365 [WYH86081.1]
CBM50+GHnc (1): WJM95_18720 [WYH84314.1]
CBM61+GH53 (1): WJM95_02175 [WYH87371.1]
CBM63 (1): WJM95_00220 [WYH80935.1]
CBM67+GH78 (1): WJM95_28620 [WYH86125.1]
CBMnc (4): WJM95_15170 [WYH83685.1]; WJM95_29000 [WYH87674.1]; WJM95_12850 [WYH83260.1]; WJM95_29625 [WYH86311.1]
CBMnc+GH92 (1): WJM95_25360 [WYH87635.1]

Name of this entry: Streptomyces sp. f51.